A KEGG organism pathway
Organism: Paracoccidioides lutzii Pb01 (Eukaryotes > Fungi > Ascomycetes > Eurotiomycetes)
The steps and any description are KEGG's general ones. This genome's genes are matched to them by orthology.
Only part of this genome's gene assignments is listed here.

[Reactions]
- D-erythro-3-Methylmalate <=> 2-Oxobutanoate. 2-Oxobutanoate + CO2 + NADH + H+ <=> D-erythro-3-Methylmalate + NAD+ (R00994, EC 1.1.1.85). Catalysed by 3-isopropylmalate dehydrogenase: PAAG_05328.
- Pyruvate => (S)-2-Acetolactate. (S)-2-Acetolactate + CO2 <=> 2 Pyruvate (R00226, EC 2.2.1.6). Catalysed by acetolactate synthase I/III small subunit: PAAG_07605.
- (3S)-Citramalyl-CoA <=> Pyruvate. (3S)-Citramalyl-CoA <=> Acetyl-CoA + Pyruvate (R00237, EC 4.1.3.25). Catalysed by (S)-citramalyl-CoA lyase: PAAG_07016.

The pathway described above: C5-Branched dibasic acid metabolism - Paracoccidioides lutzii Pb01
KEGG pathway pbl00660
Class: Metabolism > Carbohydrate metabolism
